(S)-allantoin degradation in Allopusillimonas soli

Class: Nitrogen metabolism. Proteins placed by automatic annotation (unreviewed entries).

Member: ureidoglycolate lyase (EC 4.3.2.3). Genes: allA (H0A68_13300, A0A853FIR4)
  (S)-ureidoglycolate = urea + glyoxylate [RHEA:11304]
